Propanoate degradation in Streptomyces diastatochromogenes

Class: Organic acid metabolism. Proteins placed by automatic annotation (unreviewed entries).

Member: aconitate hydratase (EC 4.2.1.3). Genes: BEK98_10715 (A0A233SM07)
  citrate = D-threo-isocitrate [RHEA:10336]
Member: 3-isopropylmalate dehydratase (EC 4.2.1.33). Genes: leuC (BEK98_33005, A0A233S4Z3)
  (2R,3S)-3-isopropylmalate = (2S)-2-isopropylmalate [RHEA:32287]
